Organism: Paraburkholderia megapolitana. Proteins placed by automatic annotation (unreviewed entries).

Member: tRNA (guanine(46)-N(7))-methyltransferase (EC 2.1.1.33). Genes: trmB (SAMN05192543_103440, A0A1I3IW18)
  guanosine(46) in tRNA + S-adenosyl-L-methionine = N(7)-methylguanosine(46) in tRNA + S-adenosyl-L-homocysteine [RHEA:42708]

Pathway: N(7)-methylguanine-tRNA biosynthesis (trna modification) in Paraburkholderia megapolitana.
